One subsystem of Gut microbiome atlas model msp_0533, a genome-scale metabolic model of unclassified Roseburia (metagenomic species pangenome msp_0533): 13 reactions.
The model file names no subsystems; reactions are grouped by the subsystem or pathway that their identifiers have in BiGG, VMH, KEGG or MetaCyc, so a group may be only a fragment of its pathway.

1. rxn00735, EC 1.1.1.85
   NADH + CO2 + 2-Oxobutyrate ⇌ NAD + D-erythro-3-Methylmalate  (cytosol)

2. rxn02751
   H2O + Citraconate ⇌ D-erythro-3-Methylmalate  (cytosol)

3. L-Valine:pyruvate aminotransferase, EC 2.6.1.66
   Pyruvate + L-Valine ⇌ L-Alanine + 3-Methyl-2-oxobutanoate  (cytosol)

4. 3-Carboxy-3-hydroxy-4-methylpentanoate 3-methyl-2-oxobutanoate-lyase, EC 2.3.3.13, 4.1.3.12
   H2O + Acetyl-CoA + 3-Methyl-2-oxobutanoate → CoA + H+ + 2-Isopropylmalate  (cytosol)

5. 2-Isopropylmalate hydro-lyase, EC 4.2.1.33
   2-Isopropylmalate ⇌ H2O + 2-Isopropylmaleate  (cytosol)

6. 3-Isopropylmalate hydro-lyase, EC 4.2.1.33
   3-Isopropylmalate ⇌ H2O + 2-Isopropylmaleate  (cytosol)

7. (R)-2-Methylmalate hydro-lyase, EC 4.2.1.35
   D-Citramalate ⇌ H2O + Citraconate  (cytosol)

8. 3-Isopropylmalate:NAD+ oxidoreductase, EC 1.1.1.85
   NAD + 3-Isopropylmalate ⇌ NADH + H+ + 2-isopropyl-3-oxosuccinate  (cytosol)

9. (R)-2,3-Dihydroxy-3-methylbutanoate:NADP+ oxidoreductase, EC 1.1.1.86
   NADPH + H+ + 2-Oxo-3-hydroxyisovalerate → NADP + 2,3-Dihydroxy-isovalerate  (cytosol)

10. 2-aceto-2-hydroxybutanoate synthase, EC 4.1.3.18
   Pyruvate + H+ + 2-Oxobutyrate → CO2 + 2-Aceto-2-hydroxybutanoate  (cytosol)

11. (S)-2-Aceto-2-hydroxybutanoate:NADP+ oxidoreductase (isomerizing), EC 1.1.1.86, 5.4.99.3
   2-Aceto-2-hydroxybutanoate ⇌ (R)-3-Hydroxy-3-methyl-2-oxopentanoate  (cytosol)

12. (R)-2,3-Dihydroxy-3-methylpentanoate:NADP+ oxidoreductase, EC 1.1.1.86
   NADPH + H+ + (R)-3-Hydroxy-3-methyl-2-oxopentanoate → NADP + 2,3-Dihydroxy-3-methylvalerate  (cytosol)

13. (R)-2,3-Dihydroxy-3-methylpentanoate hydro-lyase, EC 4.2.1.9
   2,3-Dihydroxy-3-methylvalerate → H2O + 3MOP  (cytosol)

Subsystem: Valine, leucine and isoleucine biosynthesis